Lipid IV(A) biosynthesis in Azospirillum thermophilum

Class: Glycolipid biosynthesis. Proteins placed by automatic annotation (unreviewed entries).

Sub-pathway: lipid IV(A) from (3R)-3-hydroxytetradecanoyl-[acyl-carrier-protein] and UDP-N-acetyl-alpha-D-glucosamine
Step 1 of 6: acyl-[acyl-carrier-protein]--UDP-N-acetylglucosamine O-acyltransferase (EC 2.3.1.129). Genes: lpxA (DEW08_05905, A0A2S2CMR1)
  a (3R)-hydroxyacyl-[ACP] + UDP-N-acetyl-alpha-D-glucosamine = a UDP-3-O-[(3R)-3-hydroxyacyl]-N-acetyl-alpha-D-glucosamine + holo-[ACP] [RHEA:67812]
Step 2 of 6: UDP-3-O-acyl-N-acetylglucosamine deacetylase (EC 3.5.1.108). Genes: lpxC (DEW08_16010, A0A2S2CSM5)
  a UDP-3-O-[(3R)-3-hydroxyacyl]-N-acetyl-alpha-D-glucosamine + H2O = a UDP-3-O-[(3R)-3-hydroxyacyl]-alpha-D-glucosamine + acetate [RHEA:67816]
Step 6 of 6: tetraacyldisaccharide 4'-kinase (EC 2.7.1.130). Genes: lpxK (DEW08_09965, A0A2S2CTV3)
  a lipid A disaccharide + ATP = a lipid IVA + ADP + H(+) [RHEA:67840]
